Organism: Physcomitrium patens
Source: MapMan bin assignment (MapMan store resource 542)

Genes assigned to this bin (1):
- pp3c24_13420v3.1

MapMan bin: Cell division > cell cycle organisation > sister chromatid separation > cohesin regulator complex > component SMC3/TTN7
Identifier: 13.2.5.1.2
Parent bin: Cell division > cell cycle organisation > sister chromatid separation > cohesin regulator complex
